Phosphatidylglycerol biosynthesis in Liquorilactobacillus hordei DSM 19519

Class: Phospholipid metabolism. Proteins placed by automatic annotation (unreviewed entries).

Sub-pathway: phosphatidylglycerol from CDP-diacylglycerol
Step 1 of 2: CDP-diacylglycerol--glycerol-3-phosphate 1-phosphatidyltransferase (EC 2.7.8.5). Genes: FC92_GL001358 (A0A0R1MTX0)
  a CDP-1,2-diacyl-sn-glycerol + sn-glycerol 3-phosphate = a 1,2-diacyl-sn-glycero-3-phospho-(1'-sn-glycero-3'-phosphate) + CMP + H(+) [RHEA:12593]
